A KEGG organism pathway
Organism: Capsicum annuum (peppers) (Eukaryotes > Plants > Eudicots > Nightshade family)
Derived from the reference map by orthology, which does not show that the pathway is active here.

## Genes
- 107843083: polyubiquitin [K08770]
- 107850407: polyubiquitin [K08770]
- 107843565: polyubiquitin [K08770]
- 107845315: LOW QUALITY PROTEIN: polyubiquitin [K08770]
- 107856314: polyubiquitin [K08770]
- 107839702: polyubiquitin [K08770]
- 107863059: ubiquitin-60S ribosomal protein L40 isoform X1 [K02927]
- 107863663: ubiquitin-60S ribosomal protein L40 [K02927]
- 107870839: ubiquitin-60S ribosomal protein L40 [K02927]
- 107839333: ubiquitin-60S ribosomal protein L40 [K02927]
- 107854152: ubiquitin-40S ribosomal protein S27a [K02977]
- 107851148: ubiquitin-40S ribosomal protein S27a [K02977]
- 107851165: ubiquitin-40S ribosomal protein S27a [K02977]
- 107873608: ubiquitin-activating enzyme E1 1 isoform X1 [K03178; EC 6.2.1.45]
- 107842658: ubiquitin-activating enzyme E1 1 [K03178; EC 6.2.1.45]
- 124890635: ubiquitin-activating enzyme E1 1-like [K03178; EC 6.2.1.45]
- 124893064: ubiquitin-activating enzyme E1 1-like [K03178; EC 6.2.1.45]
- 107864823: SUMO-activating enzyme subunit 1B-1-like [K10684; EC 6.2.1.45]
- 107862763: SUMO-activating enzyme subunit 1B-1 isoform X2 [K10684; EC 6.2.1.45]
- 107875859: SUMO-activating enzyme subunit 1B-1 isoform X1 [K10684; EC 6.2.1.45]
- 107840439: SUMO-activating enzyme subunit 2 [K10685; EC 6.2.1.45]
- 107841216: NEDD8-activating enzyme E1 catalytic subunit isoform X1 [K10686; EC 6.2.1.64]
- 107860548: ubiquitin-conjugating enzyme E2 2 [K10573; EC 2.3.2.23]
- 107862509: ubiquitin-conjugating enzyme E2 2 [K10573; EC 2.3.2.23]
- 107875950: ubiquitin-conjugating enzyme E2 2 [K10573; EC 2.3.2.23]
- 107861029: ubiquitin-conjugating enzyme E2 2 [K10573; EC 2.3.2.23]
- 107848582: ubiquitin-conjugating enzyme E2 20-like [K06688; EC 2.3.2.23]
- 107839272: ubiquitin-conjugating enzyme E2 28 [K06689; EC 2.3.2.23]
- 107868198: ubiquitin-conjugating enzyme E2 10 [K06689; EC 2.3.2.23]
- 107855303: SUMO-conjugating enzyme UBC9 [K06689; EC 2.3.2.23]
- 107878858: ubiquitin-conjugating enzyme E2 28 [K06689; EC 2.3.2.23]
- 107859851: ubiquitin-conjugating enzyme E2 28 isoform X1 [K06689; EC 2.3.2.23]
- 107845380: ubiquitin-conjugating enzyme E2-17 kDa [K06689; EC 2.3.2.23]
- 107873556: ubiquitin-conjugating enzyme E2-17 kDa [K06689; EC 2.3.2.23]
- 107875402: ubiquitin-conjugating enzyme E2-17 kDa [K06689; EC 2.3.2.23]
- 107843511: ubiquitin-conjugating enzyme E2 10 [K06689; EC 2.3.2.23]
- 107873729: constitutive photomorphogenesis protein 10 [K20217; EC 2.3.2.23]
- 107870216: ubiquitin-conjugating enzyme E2 7 [K10575; EC 2.3.2.23]
- 107870243: ubiquitin-conjugating enzyme E2 7 [K10575; EC 2.3.2.23]
- 107842269: ubiquitin-conjugating enzyme E2 7-like [K10575; EC 2.3.2.23]
- 107839205: ubiquitin-conjugating enzyme E2-23 kDa [K10576; EC 2.3.2.23]
- 107864781: ubiquitin-conjugating enzyme E2 5 [K10576; EC 2.3.2.23]
- 107845424: ubiquitin-conjugating enzyme E2-23 kDa isoform X1 [K10576; EC 2.3.2.23]
- 107848069: ubiquitin-conjugating enzyme E2-23 kDa [K10576; EC 2.3.2.23]
- 107868157: SUMO-conjugating enzyme SCE1 isoform X1 [K10577]
- 107862545: SUMO-conjugating enzyme SCE1 [K10577]
- 107860264: SUMO-conjugating enzyme SCE1 [K10577]
- 107867169: SUMO-conjugating enzyme SCE1 [K10577]
- 107850977: SUMO-conjugating enzyme SCE1 isoform X1 [K10577]
- 107851222: SUMO-conjugating enzyme SCE1-like [K10577]
- 107863182: SUMO-conjugating enzyme UBC9 [K10577]
- 107855761: ubiquitin-conjugating enzyme E2 10 [K10577]
- 107850993: ubiquitin-conjugating enzyme E2 32 [K10578; EC 2.3.2.23]
- 107861633: ubiquitin-conjugating enzyme E2 34 [K04554; EC 2.3.2.23]
- 107876045: ubiquitin-conjugating enzyme E2 34 [K04554; EC 2.3.2.23]
- 107875818: ubiquitin-conjugating enzyme E2 27 [K04649; EC 2.3.2.23]
- 107867044: NEDD8-conjugating enzyme Ubc12 isoform X2 [K10579; EC 2.3.2.34]
- 107854682: probable NEDD8-conjugating enzyme Ubc12-like [K10579; EC 2.3.2.34]
- 107875147: probable NEDD8-conjugating enzyme Ubc12-like [K10579; EC 2.3.2.34]
- 107873554: NEDD8-conjugating enzyme Ubc12-like [K10579; EC 2.3.2.34]
- 107851068: NEDD8-conjugating enzyme Ubc12 [K10579; EC 2.3.2.34]
- 107878611: ubiquitin-conjugating enzyme E2 35 [K10580; EC 2.3.2.23]
- 107845458: ubiquitin-conjugating enzyme E2 36 [K10580; EC 2.3.2.23]
- 107878334: putative ubiquitin-conjugating enzyme E2 38 [K10581; EC 2.3.2.24]
- 107859104: probable ubiquitin-conjugating enzyme E2 24 [K10581; EC 2.3.2.24]
- 107845523: probable ubiquitin-conjugating enzyme E2 25 [K10581; EC 2.3.2.24]
- 107842436: uncharacterized protein LOC107842436 isoform X1 [K10581; EC 2.3.2.24]
- 107849056: LOW QUALITY PROTEIN: probable ubiquitin-conjugating enzyme E2 26 [K10581; EC 2.3.2.24]
- 107849973: putative ubiquitin-conjugating enzyme E2 38 [K10581; EC 2.3.2.24]
- 107840582: probable ubiquitin-conjugating enzyme E2 23 [K10581; EC 2.3.2.24]
- 124885413: ubiquitin-conjugating enzyme E2 22-like [K10583; EC 2.3.2.23]
- 107866954: probable ubiquitin-conjugating enzyme E2 18 isoform X1 [K10688; EC 2.3.2.23, 2.3.2.25]
- 107860017: probable ubiquitin-conjugating enzyme E2 18 [K10688; EC 2.3.2.23, 2.3.2.25]
- 107843162: E3 ubiquitin-protein ligase UPL7 [K10588; EC 2.3.2.26]
- 124885376: E3 ubiquitin-protein ligase UPL6-like [K10589; EC 2.3.2.26]
- 107843033: E3 ubiquitin-protein ligase UPL4 isoform X1 [K10590; EC 2.3.2.26]
- 107840566: E3 ubiquitin-protein ligase UPL3 [K10590; EC 2.3.2.26]
- 107854474: E3 ubiquitin-protein ligase UPL1 [K10592; EC 2.3.2.26]
- 107878816: E3 ubiquitin-protein ligase UPL1 [K10592; EC 2.3.2.26]
- 107860485: probable ubiquitin conjugation factor E4 [K10597; EC 2.3.2.27]
- 107875362: E3 ubiquitin-protein ligase CHIP isoform X1 [K09561; EC 2.3.2.27]
- 107860188: peptidyl-prolyl cis-trans isomerase CYP65 [K10598; EC 5.2.1.8]
- 107864235: pre-mRNA-processing factor 19 [K10599; EC 2.3.2.27]
- 107839306: E3 ubiquitin-protein ligase SINAT5 [K04506; EC 2.3.2.27]
- 107863122: E3 ubiquitin-protein ligase SINAT5 [K04506; EC 2.3.2.27]
- 107868103: putative E3 ubiquitin-protein ligase SINA-like 6 [K04506; EC 2.3.2.27]
- 107875148: E3 ubiquitin-protein ligase SINAT2 [K04506; EC 2.3.2.27]
- 107875160: E3 ubiquitin-protein ligase SINAT2 [K04506; EC 2.3.2.27]
- 107875201: E3 ubiquitin-protein ligase SINAT2 [K04506; EC 2.3.2.27]
- 107859035: E3 ubiquitin-protein ligase DIS1 isoform X1 [K04506; EC 2.3.2.27]
- 107878629: E3 ubiquitin-protein ligase SINAT5 [K04506; EC 2.3.2.27]
- 107845146: E3 ubiquitin-protein ligase SINAT2 [K04506; EC 2.3.2.27]
- 107850521: E3 ubiquitin-protein ligase SINAT2 [K04506; EC 2.3.2.27]
- 107873426: E3 ubiquitin-protein ligase SINAT5 [K04506; EC 2.3.2.27]
- 107850670: E3 ubiquitin-protein ligase COP1 isoform X1 [K10143; EC 2.3.2.27]
- 107849675: WD repeat-containing protein RUP2 isoform X1 [K10143; EC 2.3.2.27]
- 107842184: E3 ubiquitin-protein ligase COP1 [K10143; EC 2.3.2.27]
- 107839088: probable E3 ubiquitin-protein ligase RZFP34 isoform X1 [K10144; EC 2.3.2.27]
- 107873058: E3 ubiquitin-protein ligase MIEL1 isoform X1 [K10144; EC 2.3.2.27]
- 107843143: E3 ubiquitin-protein ligase RZFP34 [K10144; EC 2.3.2.27]
- 107875215: E3 ubiquitin-protein ligase MIEL1 [K10144; EC 2.3.2.27]
- 107857148: E3 ubiquitin-protein ligase MIEL1 [K10144; EC 2.3.2.27]
- 107851689: E4 SUMO-protein ligase PIAL2 isoform X1 [K04706; EC 2.3.2.-]
- 107862950: ERAD-associated E3 ubiquitin-protein ligase HRD1B isoform X2 [K10601; EC 2.3.2.27]
- 107852569: LOW QUALITY PROTEIN: E3 ubiquitin-protein ligase FANCL [K10606; EC 2.3.2.27]
- 107861671: RING-box protein 1a [K03868; EC 2.3.2.32]
- 107876064: RING-box protein 1a isoform X1 [K03868; EC 2.3.2.32]
- 107840900: RING-box protein 1a [K03868; EC 2.3.2.32]
- 107842772: cullin-1 [K03347]
- 107875219: cullin-1 [K03347]
- 107851986: SKP1-like protein 20 [K03094]
- 107876782: SKP1-like protein 1B [K03094]
- 107861229: SKP1-like protein 1A [K03094]
- 107869040: SKP1-like protein 11 [K03094]
- 107851540: SKP1-like protein 11 [K03094]
- 107849353: SKP1-like protein 20 [K03094]
- 107873934: SKP1-like protein 1B [K03094]
- 107841978: SKP1-like protein 16 [K03094]
- 107849762: SKP1-like protein 1 [K03094]
- 107868659: SKP1-like protein 20 [K03094]
- 107840580: SKP1-like protein 1B [K03094]
- 107849989: SKP1-like protein 11 [K03094]
- 107850038: SKP1-like protein 11 [K03094]
- 107873811: SKP1-like protein 20 [K03094]
- 107874326: SKP1-like protein 1A [K03094]
- 107874736: SKP1-like protein 4 [K03094]
- 107844330: F-box/LRR-repeat protein 7-like [K03875]
- 107853333: F-box protein SKP2A [K03875]
- 107875514: elongin-C [K03872]
- 107871478: ubiquitin isoform X1 [K03873]
- 107860536: cullin-3A [K03869]
- 107877733: cullin-3A [K03869]
- 107859086: cullin-4 [K10609]
- 107858424: cullin-4 [K10609]
- 107856556: DNA damage-binding protein 1 isoform X1 [K10610]
- 107867065: DNA damage-binding protein 1-like [K10610]
- 107842722: protein DAMAGED DNA-BINDING 2 [K10140]
- 107850698: WD repeat-containing protein ATCSA-1 [K10570]
- 107878578: light-mediated development protein DET1 isoform X1 [K10571]
- 107879370: anaphase-promoting complex subunit 11 [K03358]
- 107847604: anaphase-promoting complex subunit 2 [K03349]
- 107862956: cell division cycle 20.2, cofactor of APC complex [K03363]
- 107875793: cell division cycle 20.2, cofactor of APC complex [K03363]
- 107874958: cell division cycle 20.2, cofactor of APC complex isoform X1 [K03363]
- 107866314: protein FIZZY-RELATED 2 [K03364]
- 107851560: protein FIZZY-RELATED 2 [K03364]
- 107873329: protein FIZZY-RELATED 3 isoform X1 [K03364]
- 107873278: anaphase-promoting complex subunit 1 isoform X1 [K03348]
- 107862980: cell division cycle protein 27 homolog B isoform X1 [K03350]
- 107858665: cell division cycle protein 27 homolog B isoform X1 [K03350]
- 107859458: anaphase-promoting complex subunit 4 isoform X5 [K03351]
- 107839033: anaphase-promoting complex subunit 5 isoform X1 [K03352]
- 107852305: anaphase-promoting complex subunit 6 isoform X1 [K03353]
- 107842670: anaphase-promoting complex subunit 7 isoform X1 [K03354]
- 107862451: anaphase-promoting complex subunit 8 [K03355]
- 107858524: anaphase-promoting complex subunit 10 [K03357]
- 107871025: uncharacterized protein LOC107871025 [K12456]

This pathway is Ubiquitin mediated proteolysis - Capsicum annuum (peppers).
KEGG pathway cann04120
Class: Genetic Information Processing > Folding, sorting and degradation
